Clusters of the STRING functional association network
Organism: Papaver somniferum

Regulation of gene expression by genomic imprinting, and Pentacotripeptide-repeat region of PRORP: C5167_038894, C5167_039011, C5167_037945, C5167_017010, C5167_050422
Mixed, incl. mRNA stabilization, and Smr domain: C5167_009695, C5167_009566, C5167_011542, C5167_003025, C5167_043197
SRR1-like protein, and Ion homeostasis: C5167_033728, C5167_032109, C5167_034474, C5167_034480, C5167_045809
Cytidine to uridine editing, and PPR repeat: C5167_019375, C5167_011983, C5167_025220, C5167_049113, C5167_049312
PPR repeat: C5167_048003, C5167_035454, C5167_050548, C5167_044297, C5167_047113
Cytidine to uridine editing, and Pentacotripeptide-repeat region of PRORP: C5167_018818, C5167_019576, C5167_020773, C5167_012328, C5167_013847, C5167_003555
Pentacotripeptide-repeat region of PRORP: C5167_040840, C5167_031379, C5167_034461, C5167_050071, C5167_047556
Mixed, incl. Pentatricopeptide repeat-containing protein PPR5-like, and Mitochondrial mRNA modification: C5167_039260, C5167_007013, C5167_009335, C5167_032740, C5167_031802, C5167_033284, C5167_033840, C5167_001128, C5167_000669, C5167_043791, C5167_047465, C5167_047456
Mixed, incl. Pentatricopeptide repeat-containing protein PPR5-like, and Mitochondrial mRNA modification: C5167_007013, C5167_009335, C5167_031802, C5167_033840, C5167_000669, C5167_043791, C5167_047465
Histidine Phosphotransfer domain, and PPR repeat: C5167_038399, C5167_004403, C5167_025281, C5167_033331, C5167_001984, C5167_042524
Mixed, incl. Programmed cell death protein 2, C-terminal, and Carbonic anhydrase, alpha-class, conserved site: C5167_017652, C5167_018828, C5167_020354, C5167_014131, C5167_014399, C5167_034585, C5167_047945, C5167_000570, C5167_001220, C5167_001219, C5167_042186
Mixed, incl. Chloroplast RNA modification, and snRNA-activating protein complex subunit 1: C5167_041142, C5167_019378, C5167_006752, C5167_023218, C5167_023050, C5167_023366, C5167_033046, C5167_032753, C5167_033557, C5167_049476, C5167_043310, C5167_043287, C5167_046011, C5167_047361
Mixed, incl. snRNA-activating protein complex subunit 1, and Potassium channel tetramerisation-type BTB domain: C5167_006752, C5167_023218, C5167_023050, C5167_032753, C5167_043287
Carbonic anhydrase, alpha-class, conserved site, and Proline-rich receptor-like protein kinase PERK1-13-like: C5167_020354, C5167_014399, C5167_000570, C5167_001220, C5167_001219
Mixed, incl. Chloroplast RNA modification, and WAT1-related protein: C5167_023366, C5167_033557, C5167_049476, C5167_043310, C5167_046011, C5167_047361
PPR repeat: C5167_014667, C5167_005883, C5167_024938, C5167_043532, C5167_044282
Pentatricopeptide repeat domain, and Tetratricopeptide repeat: C5167_017158, C5167_020361, C5167_014979, C5167_031488, C5167_032539
Mixed, incl. Group II intron splicing, and Nonaspanin (TM9SF): C5167_036594, C5167_036863, C5167_039741, C5167_017002, C5167_017542, C5167_018676, C5167_019746, C5167_020679, C5167_012614, C5167_012978, C5167_013440, C5167_014194, C5167_013889, C5167_004545, C5167_005389, C5167_005408, C5167_023135, C5167_023136, C5167_024096, C5167_024434, C5167_024288, C5167_025193, C5167_031826, C5167_032451, C5167_034607, C5167_035642, C5167_033271, C5167_048948, C5167_048811, C5167_002814, C5167_002769, C5167_002781, C5167_042365, C5167_044224, C5167_045242, C5167_046901, C5167_047638, C5167_047048
Mixed, incl. Nonaspanin (TM9SF), and Intron homing: C5167_036594, C5167_012978, C5167_013440, C5167_004545, C5167_005408, C5167_023135, C5167_023136, C5167_024434, C5167_031826, C5167_032451, C5167_034607, C5167_035642, C5167_048948, C5167_048811, C5167_002769, C5167_042365, C5167_044224, C5167_045242, C5167_047048
Mixed, incl. Intron homing, and Response to methyl methanesulfonate: C5167_005408, C5167_023135, C5167_023136, C5167_031826, C5167_032451, C5167_035642, C5167_002769, C5167_042365, C5167_044224, C5167_045242, C5167_047048
Intron homing, and Nonaspanin (TM9SF): C5167_023135, C5167_023136, C5167_032451, C5167_042365, C5167_045242
Programmed cell death protein 2, C-terminal, and BCP1 family: C5167_017652, C5167_014131, C5167_034585, C5167_047945, C5167_042186
Mixed, incl. YhbY-like superfamily, and Chloroplast mRNA processing: C5167_036863, C5167_039741, C5167_017002, C5167_018676, C5167_019746, C5167_020679, C5167_014194, C5167_013889, C5167_005389, C5167_024096, C5167_024288, C5167_033271, C5167_002814, C5167_002781, C5167_046901, C5167_047638
Mixed, incl. Intron splicing facilitator CRS1/CFM2/CFM3, and CRS2-associated factor, plant: C5167_036863, C5167_039741, C5167_019746, C5167_014194, C5167_013889, C5167_005389, C5167_024096, C5167_002814, C5167_046901, C5167_047638
Mixed, incl. CRS2-associated factor, plant, and Ribonuclease III: C5167_039741, C5167_019746, C5167_014194, C5167_005389, C5167_047638
Mostly uncharacterized, incl. Protein of unknown function DUF1666, and Ovate protein family: C5167_037588, C5167_038095, C5167_037620, C5167_040437, C5167_020749, C5167_012048, C5167_012840, C5167_014665, C5167_014700, C5167_014669, C5167_004344, C5167_023816, C5167_024908, C5167_007931, C5167_025918, C5167_010153, C5167_010638, C5167_010174, C5167_035551, C5167_048061, C5167_049679, C5167_002979, C5167_003788, C5167_043435
Mixed, incl. Protein of unknown function DUF1666, and Ovate protein family: C5167_038095, C5167_037620, C5167_040437, C5167_012048, C5167_012840, C5167_014665, C5167_014700, C5167_014669, C5167_004344, C5167_023816, C5167_024908, C5167_025918, C5167_010638, C5167_010174, C5167_035551, C5167_048061, C5167_002979
Mixed, incl. Protein of unknown function DUF1666, and Pentacotripeptide-repeat region of PRORP: C5167_038095, C5167_037620, C5167_040437, C5167_012048, C5167_014665, C5167_004344, C5167_023816, C5167_025918, C5167_010638, C5167_010174, C5167_035551, C5167_048061
Protein of unknown function DUF1666, and Pentacotripeptide-repeat region of PRORP: C5167_038095, C5167_037620, C5167_014665, C5167_023816, C5167_025918, C5167_010638, C5167_010174
Pentacotripeptide-repeat region of PRORP, and Pentatricopeptide repeat-containing protein At4g14850-like, plant: C5167_017582, C5167_018300, C5167_020128, C5167_033413, C5167_033582
Purine nucleoside transmembrane transport, and Pentacotripeptide-repeat region of PRORP: C5167_040132, C5167_041163, C5167_006814, C5167_022207, C5167_042813
Mixed, incl. Mitochondria-nucleus signaling pathway, and Pentatricopeptide repeat-containing protein At1g15510-like: C5167_036639, C5167_038934, C5167_039967, C5167_018181, C5167_020287, C5167_015676, C5167_005113, C5167_022416, C5167_009667, C5167_011491, C5167_033983, C5167_050573, C5167_000682, C5167_003625
Mitochondria-nucleus signaling pathway, and E motif: C5167_018181, C5167_015676, C5167_022416, C5167_033983, C5167_003625
Mixed, incl. Cell-cell recognition, and Zinc chaperone CobW-like, C-terminal: C5167_005834, C5167_025871, C5167_002464, C5167_047631, C5167_047644
E+ motif, and E motif: C5167_038934, C5167_005113, C5167_009667, C5167_011491, C5167_050573
DYW domain: C5167_013465, C5167_013562, C5167_006783, C5167_022824, C5167_024535, C5167_002144, C5167_003105, C5167_043395, C5167_045518, C5167_047757
DYW domain: C5167_013562, C5167_006783, C5167_022824, C5167_024535, C5167_002144
Mixed, incl. Domain of unknown function DUF4408, and Intron splicing facilitator CRS1/CFM2/CFM3: C5167_036587, C5167_036960, C5167_039367, C5167_039760, C5167_016970, C5167_040519, C5167_018186, C5167_020009, C5167_019027, C5167_019204, C5167_020108, C5167_021373, C5167_012182, C5167_013405, C5167_005997, C5167_022504, C5167_024380, C5167_008456, C5167_008786, C5167_009172, C5167_011513, C5167_031643, C5167_033455, C5167_050048, C5167_049673, C5167_050223, C5167_049112, C5167_051128, C5167_000433, C5167_003394, C5167_043077, C5167_044478, C5167_043907, C5167_044402, C5167_045668, C5167_046279
Mixed, incl. TMEM33/Pom33 family, and WAT1-related protein: C5167_036587, C5167_036960, C5167_039760, C5167_016970, C5167_040519, C5167_020009, C5167_019027, C5167_012182, C5167_013405, C5167_024380, C5167_008456, C5167_008786, C5167_011513, C5167_033455, C5167_050048, C5167_049673, C5167_050223, C5167_049112, C5167_051128, C5167_000433, C5167_003394, C5167_044402, C5167_045668
Mixed, incl. TMEM33/Pom33 family, and WAT1-related protein: C5167_036587, C5167_039760, C5167_019027, C5167_012182, C5167_008786, C5167_033455, C5167_050223, C5167_051128, C5167_000433, C5167_003394, C5167_044402, C5167_045668
